Lipopolysaccharide Biosynthesis / Recycling in Rhodanobacter spathiphylli B39
Subsystem of EMBL GEMs Rhodanobacter spathiphylli B39, a genome-scale metabolic model of Rhodanobacter spathiphylli B39. It holds 19 reactions and 15 genes.
The model file names no subsystems; reactions are grouped by the subsystem or pathway that their identifiers have in BiGG, VMH, KEGG or MetaCyc, so a group may be only a fragment of its pathway.

reaction | equation | compartment | EC | gene rule | PMID
3-deoxy -D-manno-octulosonic -acid 8-phosphate synthase | D-Arabinose 5-phosphate + H2O + Phosphoenolpyruvate → 3-Deoxy-D-manno-octulosonate 8-phosphate + Phosphate | cytosol | 2.5.1.55 | WP_007809120.1 | -
3-deoxy-manno-octulosonate-8-phosphatase | H2O + 3-Deoxy-D-manno-octulosonate 8-phosphate → 3-Deoxy-D-manno-2-octulosonate + Phosphate | cytosol | 3.1.3.45 | WP_040672825.1 | -
3-deoxy-manno-octulosonate cytidylyltransferase | CTP + 3-Deoxy-D-manno-2-octulosonate → CMP-3-deoxy-D-manno-octulosonate + Diphosphate | cytosol | 2.7.7.38 | WP_007808943.1 | -
3-deoxy-D-manno-octulosonic acid transferase | CMP-3-deoxy-D-manno-octulosonate + 2,3,2'3'-Tetrakis(beta-hydroxymyristoyl)-D-glucosaminyl-1,6-beta-D-glucosamine 1,4'-bisphosphate → CMP + H+ + KDO-lipid IV(A) | cytosol | 2.4.99.12 | WP_007806578.1 | -
3-deoxy-D-manno-octulosonic acid transferase | CMP-3-deoxy-D-manno-octulosonate + KDO-lipid IV(A) → CMP + H+ + KDO(2)-lipid IV(A) | cytosol | 2.4.99.13 | WP_007806578.1 | -
Endotoxin Synthesis (lauroyl transferase) | Dodecanoyl-ACP (n-C12:0ACP) + KDO(2)-lipid IV(A) → Acyl carrier protein + KDO(2)-lipid IV(A) with laurate | cytosol | 2.3.1.241 | WP_040673365.1 or WP_083845947.1 | -
UDP-N-acetylglucosamine acyltransferase | (R)-3-Hydroxytetradecanoyl-[acyl-carrier protein] + UDP-N-acetyl-D-glucosamine ⇌ Acyl carrier protein + UDP-3-O-(3-hydroxytetradecanoyl)-N-acetylglucosamine | cytosol | 2.3.1.129 | WP_007804451.1 or (WP_007804451.1 and WP_007805185.1) | -
UDP-3-O-acetylglucosamine deacetylase | H2O + UDP-3-O-(3-hydroxytetradecanoyl)-N-acetylglucosamine → Acetate + UDP-3-O-(3-hydroxytetradecanoyl)-D-glucosamine | cytosol | 3.5.1.108 | WP_007809409.1 | -
UDP-3-O-(3-hydroxymyristoyl)glucosamine acyltransferase | (R)-3-Hydroxytetradecanoyl-[acyl-carrier protein] + UDP-3-O-(3-hydroxytetradecanoyl)-D-glucosamine → Acyl carrier protein + H+ + UDP-2,3-bis(3-hydroxytetradecanoyl)glucosamine | cytosol | 2.3.1.191 | WP_007804454.1 | -
Lipid A disaccaride synthase | 2,3-Bis(3-hydroxytetradecanoyl)-beta-D-glucosaminyl 1-phosphate + UDP-2,3-bis(3-hydroxytetradecanoyl)glucosamine → H+ + Lipid A Disaccharide + UDP | cytosol | 2.4.1.182 | WP_007804449.1 | -
Tetraacyldisaccharide 4'kinase | ATP + Lipid A Disaccharide → ADP + H+ + 2,3,2'3'-Tetrakis(beta-hydroxymyristoyl)-D-glucosaminyl-1,6-beta-D-glucosamine 1,4'-bisphosphate | cytosol | 2.7.1.130 | WP_007808027.1 | -
UDP-sugar hydrolase | H2O + UDP-2,3-bis(3-hydroxytetradecanoyl)glucosamine → 2 H+ + 2,3-Bis(3-hydroxytetradecanoyl)-beta-D-glucosaminyl 1-phosphate + UMP | cytosol | 3.6.1.54 | WP_007806186.1 | -
Endotoxin Synthesis (myristoyl transferase) | KDO(2)-lipid IV(A) with laurate + Myristoyl-ACP (n-C14:0ACP) → Acyl carrier protein + KDO(2)-lipid (A) | cytosol | 2.3.1.243 | - | -
Lipid A transport via ABC system (periplasm) | ATP [cytosol] + H2O [cytosol] + KDO(2)-lipid (A) [cytosol] → ADP [cytosol] + H+ [cytosol] + Phosphate [cytosol] + KDO(2)-lipid (A) [periplasm] | several | - | WP_007805501.1 or WP_007808029.1 | -
Lipid A transport via vector (periplasm to extracellular) | KDO(2)-lipid (A) [periplasm] → KDO(2)-lipid (A) [extracellular space] | several | - | - | -
Endotoxin Synthesis (palmitoleoyl ACP) | Cis-hexadec-9-enoyl-[acyl-carrier protein] (n-C16:1) + KDO(2)-lipid IV(A) → Acyl carrier protein + KDO(2)-lipid IV(A) with palmitoleoyl | cytosol | - | WP_083845947.1 | -
Endotoxin Synthesis (myristoyl transferase) | KDO(2)-lipid IV(A) with palmitoleoyl + Myristoyl-ACP (n-C14:0ACP) → Acyl carrier protein + Cold adapted KDO(2)-lipid (A) | cytosol | - | - | -
Lipid (cold) A transport via ABC system (periplasm) | ATP [cytosol] + H2O [cytosol] + Cold adapted KDO(2)-lipid (A) [cytosol] → ADP [cytosol] + H+ [cytosol] + Phosphate [cytosol] + Cold adapted KDO(2)-lipid (A) [periplasm] | several | - | WP_007808029.1 | -
Cold lipid A transport via vector (periplasm to extracellular) | Cold adapted KDO(2)-lipid (A) [periplasm] → Cold adapted KDO(2)-lipid (A) [extracellular space] | several | - | - | -

Genes: WP_040673365.1, WP_083845947.1, WP_007808943.1, WP_040672825.1, WP_007809120.1, WP_007805501.1, WP_007808029.1, WP_007804449.1, WP_007806578.1, WP_007808027.1, WP_007804454.1, WP_007804451.1, WP_007805185.1, WP_007809409.1, WP_007806186.1